# Solute transport > carrier-mediated transport > TOC superfamily > sugar efflux transporter (SWEET)

Organism: Eragrostis curvula
Source: MapMan bin assignment (PLAZA 5.0)

Genes assigned to this bin (45):
EJB05_06684, EJB05_50772, EJB05_18226, EJB05_01710, EJB05_01713, EJB05_27780, EJB05_32633, EJB05_01709, EJB05_30781, EJB05_27775, EJB05_51795, EJB05_01698, EJB05_57867, EJB05_50538, EJB05_27972, EJB05_15827, EJB05_42212, EJB05_50539, EJB05_48045, EJB05_06635, EJB05_16335, EJB05_27774, EJB05_50764, EJB05_27974, EJB05_30799,
EJB05_24108, EJB05_24117, EJB05_27781, EJB05_32974, EJB05_52579, EJB05_48041, EJB05_24114, EJB05_27796, EJB05_32962, EJB05_21543, EJB05_55725, EJB05_27797, EJB05_01702, EJB05_35602, EJB05_24116, EJB05_32961, EJB05_48039, EJB05_57575, EJB05_15832, EJB05_01703

Identifier: 24.2.6.1
Parent bin: Solute transport > carrier-mediated transport > TOC superfamily
